Organism: Durio zibethinus
Source: MapMan bin assignment (PLAZA 5.0)

Genes assigned to this bin (2):
- Duzib147G0499
- Duzib264G1043

MapMan bin: Chromatin organisation > post-translational histone modification > histone deacetylation > HD1 histone deacetylase family > class-I histone deacetylase activities > HDA9-PWR deacetylation complex > component HOS15
Identifier: 12.3.2.1.1.1.3
Parent bin: Chromatin organisation > post-translational histone modification > histone deacetylation > HD1 histone deacetylase family > class-I histone deacetylase activities > HDA9-PWR deacetylation complex
